# Proteasome - Acyrthosiphon pisum (pea aphid)
KEGG pathway api03050
Organism: Acyrthosiphon pisum (pea aphid) (Eukaryotes > Animals > Insects > other Insecta)
Genes are placed on KEGG's reference pathway by orthology. The organism may not use every step.
Class: Genetic Information Processing > Folding, sorting and degradation

The proteasome is a protein-destroying apparatus involved in many essential cellular functions, such as regulation of cell cycle, cell differentiation, signal transduction pathways, antigen processing for appropriate immune responses, stress signaling, inflammatory responses, and apoptosis. It is capable of degrading a variety of cellular proteins in a rapid and timely fashion and most substrate proteins are modified by ubiquitin before their degradation by the proteasome. The proteasome is a large protein complex consisting of a proteolytic core called the 20S particle and ancillary factors that regulate its activity in various ways. The most common form is the 26S proteasome containing one 20S core particle and two 19S regulatory particles that enable the proteasome to degrade ubiquitinated proteins by an ATP-dependent mechanism. Another form is the immunoproteasome containing two 11S regulatory particles, PA28 alpha and PA28 beta, which are induced by interferon gamma under the conditions of intensified immune response. Other regulatory particles include PA28 gamma and PA200. Although PA28 gamma also belongs to a family of activators of the 20S proteasome, it is localized within the nucleus and forms a homoheptamer. PA28 gamma has been implicated in the regulation of cell cycle progression and apoptosis. PA200 has been identified as a large nuclear protein that stimulates proteasomal hydrolysis of peptides.

## Genes
Rpn3 (100169175): probable 26S proteasome non-ATPase regulatory subunit 3 [K03033]
100160416: 26S proteasome non-atpase regulatory subunit-like [K06693]
Rpn5 (100162960): 26S proteasome non-ATPase regulatory subunit 12 [K03035]
Rpn6 (100159574): 26S proteasome non-ATPase regulatory subunit 11 [K03036]
100164436: 26S proteasome non-ATPase regulatory subunit 11-like [K03036]
Rpn7 (103310335): 26S proteasome non-ATPase regulatory subunit 6 [K03037]
Rpn8 (100166839): 26S proteasome non-ATPase regulatory subunit 7 [K03038]
Rpn9 (100167897): 26S proteasome non-ATPase regulatory subunit 13 [K03039]
Rpn11 (100159845): 26S proteasome non-ATPase regulatory subunit 14 [K03030]
Rpn12 (100163214): 26S proteasome non-ATPase regulatory subunit 8 [K03031]
Sem1 (100161722): 26S proteasome complex subunit SEM1 [K10881]
Rpn10 (100160865): 26S proteasome non-ATPase regulatory subunit 4 [K03029]
Rpn1 (100169499): 26S proteasome non-ATPase regulatory subunit 2 [K03028]
100159153: 26S proteasome non-ATPase regulatory subunit 1 [K03032]
Rpn2 (100161752): 26S proteasome non-ATPase regulatory subunit 1 [K03032]
100161364: proteasomal ubiquitin receptor ADRM1 homolog [K06691]
Rpt1 (100169636): 26S proteasome regulatory subunit 7 [K03061]
Rpt2 (100168285): 26S proteasome regulatory subunit 4 [K03062]
100168707: 26S proteasome regulatory subunit 4 [K03062]
Rpt6 (100165202): 26S proteasome regulatory subunit 8 [K03066]
Rpt4 (100169630): 26S proteasome regulatory subunit 10B [K03064]
Rpt5 (100163074): 26S proteasome regulatory subunit 6A-B [K03065]
100165907: 26S proteasome regulatory subunit 6B [K03063]
100161979: proteasome activator complex subunit 3-like [K06698]
REG (100169004): proteasome activator complex subunit 3 isoform X1 [K06698]
100165492: proteasome subunit alpha type 6-like [K02730; EC 3.4.25.1]
Prosalpha2 (100159650): proteasome 25 kDa subunit [K02726; EC 3.4.25.1]
100160887: proteasome alpha 4 subunit-like [K02728; EC 3.4.25.1]
100166079: uncharacterized protein LOC100166079 [K02728; EC 3.4.25.1]
100161500: proteasome subunit alpha type-7-like [K02731; EC 3.4.25.1]
100166222: proteasome subunit alpha type-like [K02731; EC 3.4.25.1]
Prosalpha5 (100168320): proteasome subunit alpha type-5 [K02729; EC 3.4.25.1]
Prosalpha6 (100164683): proteasome subunit alpha type-1 [K02725; EC 3.4.25.1]
100161019: proteasome subunit alpha type-3-like [K02727; EC 3.4.25.1]
100161215: proteasome subunit alpha type-3-like [K02727; EC 3.4.25.1]
100169023: proteasome subunit alpha type-3 [K02727; EC 3.4.25.1]
Prosbeta1 (100168731): proteasome subunit beta type-6 [K02738; EC 3.4.25.1]
100159967: proteasome subunit beta type 7,10-like [K02739; EC 3.4.25.1]
Psmb7 (100164317): proteasome subunit beta type-7 [K02739; EC 3.4.25.1]
100161358: proteasome beta 3 subunit-like [K02735; EC 3.4.25.1]
100166672: Proteasome subunit beta type-3-like [K02735; EC 3.4.25.1]
Psmb2 (100163175): proteasome beta 2 subunit [K02734; EC 3.4.25.1]
Prosbeta5 (100145823): 20S proteasome beta5 subunit [K02737; EC 3.4.25.1]
Prosbeta6 (100162255): proteasome subunit beta type-like [K02732; EC 3.4.25.1]
100165821: proteasome subunit N3-like [K02736; EC 3.4.25.1]
115032977: proteasome subunit beta type-4-like [K02736; EC 3.4.25.1]
100158818: Proteasome inhibitor PI31 subunit-like [K06700]
Pomp (100168236): proteasome maturation protein [K11599]
